L-cysteine biosynthesis in Amycolatopsis pretoriensis

Class: Amino-acid biosynthesis. Proteins placed by automatic annotation (unreviewed entries).

Sub-pathway: L-cysteine from L-homocysteine and L-serine
Step 1 of 2: cystathionine beta-synthase (EC 4.2.1.22). Genes: SAMN05421837_103688 (A0A1H5QPH0)
  L-homocysteine + L-serine = L,L-cystathionine + H2O [RHEA:10112]
